Tdrd6
Organism: Mus musculus (translated from human by orthology)
Identifier: E9PZ50

Regulation collected from pathway and interaction resources:
Ar (Androgen receptor) regulates transcription of Tdrd6 [HTRIdb; PMID 20610535]